MapMan bin: Vesicle trafficking > post-Golgi trafficking > clathrin coated vesicle (CCV) machinery > AP-4 vacuole cargo adaptor complex > medium subunit mu (AP4M)
Species: Sequoiadendron giganteum
Database: MapMan bin assignment (PLAZA 5.0)
Identifier: 22.3.1.5.3
Parent bin: Vesicle trafficking > post-Golgi trafficking > clathrin coated vesicle (CCV) machinery > AP-4 vacuole cargo adaptor complex

Genes assigned to this bin (1):
- SEGI_11652
